ADP-L-glycero-beta-D-manno-heptose biosynthesis in Siccibacter turicensis

Class: Nucleotide-sugar biosynthesis. Proteins placed by automatic annotation (unreviewed entries).

Sub-pathway: ADP-L-glycero-beta-D-manno-heptose from D-glycero-beta-D-manno-heptose 7-phosphate
Step 1 of 4: D-glycero-beta-D-manno-heptose-7-phosphate kinase (EC 2.7.1.167); D-glycero-beta-D-manno-heptose 1-phosphate adenylyltransferase (EC 2.7.7.70). Genes: hldE (C7G83_14355, A0A2P8VGX2)
  D-glycero-beta-D-manno-heptose 7-phosphate + ATP = D-glycero-beta-D-manno-heptose 1,7-bisphosphate + ADP + H(+) [RHEA:27473]
  D-glycero-beta-D-manno-heptose 1-phosphate + ATP + H(+) = ADP-D-glycero-beta-D-manno-heptose + diphosphate [RHEA:27465]
Step 2 of 4: D-glycero-beta-D-manno-heptose 1,7-bisphosphate 7-phosphatase (EC 3.1.3.82). Genes: C7G83_15565 (A0A2P8VHH5)
  D-glycero-beta-D-manno-heptose 1,7-bisphosphate + H2O = D-glycero-beta-D-manno-heptose 1-phosphate + phosphate [RHEA:28518]
Step 4 of 4: ADP-glyceromanno-heptose 6-epimerase (EC 5.1.3.20). Genes: hldD (C7G83_18300, A0A2P8VF55)
  ADP-D-glycero-beta-D-manno-heptose = ADP-L-glycero-beta-D-manno-heptose [RHEA:17577]
